Pathway: RNA degradation - Mycobacteroides abscessus subsp. massiliense CCUG 48898 = JCM 15300
KEGG pathway mabl03018
Organism: Mycobacteroides abscessus subsp. massiliense CCUG 48898 = JCM 15300 (Prokaryotes > Bacteria > Actinomycetota > Mycobacteroides)
Projected from a reference pathway through KEGG orthologs, so not all of it need apply to this organism.
Class: Genetic Information Processing > Folding, sorting and degradation

Genes:
  MMASJCM_1631: ribonuclease E [K08300; EC 3.1.26.12]
  MMASJCM_0306: enolase [K01689; EC 4.2.1.11]
  MMASJCM_1175: enolase [K01689; EC 4.2.1.11]
  MMASJCM_3110: polyribonucleotide nucleotidyltransferase [K00962; EC 2.7.7.8]
  MMASJCM_1422: cold-shock DEAD-box protein
  MMASJCM_1457: transcription termination factor Rho [K03628]
  MMASJCM_3088: Zn-dependent hydrolase [K12574; EC 3.1.-.-]
  MMASJCM_4372: chaperone protein DnaK [K04043]
  MMASJCM_0640: heat shock protein 60 family chaperone GroEL [K04077; EC 5.6.1.7]
  MMASJCM_3744: heat shock protein 60 family chaperone GroEL [K04077; EC 5.6.1.7]
  MMASJCM_3297: polyphosphate kinase [K00937; EC 2.7.4.1]
  MMASJCM_1066: polyphosphate kinase 2 [K22468; EC 2.7.4.34]
  MMASJCM_4221: polyphosphate kinase [K22468; EC 2.7.4.34]
  MMASJCM_4928: tRNA nucleotidyltransferase [K00974; EC 2.7.7.72, 3.1.3.-, 3.1.4.-]
